DUMP biosynthesis in Natrinema zhouii

Class: Pyrimidine metabolism. Proteins placed by automatic annotation (unreviewed entries).

Sub-pathway: dUMP from dCTP (dUTP route)
Step 1 of 2: dCTP deaminase (EC 3.5.4.13). Genes: dcd (HYG81_05030, A0A7D6CQ27)
  dCTP + H2O + H(+) = dUTP + NH4(+) [RHEA:22680]
